Pyruvate oxidation in Thermoanaerobacterium thermosaccharolyticum M0795

Genome GCF_000328545.1 (Clostridia); 5 of 10 orthologous groups present.

- PorA, Pyruvate:ferredoxin oxidoreductase or related 2-oxoacid:ferredoxin oxidoreductase, alpha subunit (COG0674; EC 1.2.7.1): THETHE_RS01405 (WP_015310817.1, 1172 aa), THETHE_RS02355 (WP_015310944.1, 355 aa), THETHE_RS11315 (WP_015312351.1, 1175 aa), THETHE_RS12855 (WP_015312636.1, 562 aa)
  2 oxidized [2Fe-2S]-[ferredoxin] + pyruvate + CoA = 2 reduced [2Fe-2S]-[ferredoxin] + acetyl-CoA + CO2 + H(+)
- PorB, Pyruvate:ferredoxin oxidoreductase or related 2-oxoacid:ferredoxin oxidoreductase, beta subunit (COG1013; EC 1.2.7.1): THETHE_RS01405 (WP_015310817.1, 1172 aa), THETHE_RS02360 (WP_015310945.1, 252 aa), THETHE_RS11315 (WP_015312351.1, 1175 aa), THETHE_RS12860 (WP_015312637.1, 282 aa)
  2 oxidized [2Fe-2S]-[ferredoxin] + pyruvate + CoA = 2 reduced [2Fe-2S]-[ferredoxin] + acetyl-CoA + CO2 + H(+)
- PorG, Pyruvate:ferredoxin oxidoreductase or related 2-oxoacid:ferredoxin oxidoreductase, gamma subunit (COG1014; EC 1.2.7.1): THETHE_RS01405 (WP_015310817.1, 1172 aa), THETHE_RS02365 (WP_015310946.1, 183 aa), THETHE_RS11315 (WP_015312351.1, 1175 aa), THETHE_RS12855 (WP_015312636.1, 562 aa)
  2 oxidized [2Fe-2S]-[ferredoxin] + pyruvate + CoA = 2 reduced [2Fe-2S]-[ferredoxin] + acetyl-CoA + CO2 + H(+)
- PorD, Pyruvate:ferredoxin oxidoreductase or related 2-oxoacid:ferredoxin oxidoreductase, delta subunit (COG1144; EC 1.2.7.1): THETHE_RS01405 (WP_015310817.1, 1172 aa), THETHE_RS11315 (WP_015312351.1, 1175 aa)
  2 oxidized [2Fe-2S]-[ferredoxin] + pyruvate + CoA = 2 reduced [2Fe-2S]-[ferredoxin] + acetyl-CoA + CO2 + H(+)
- PflD, Pyruvate-formate lyase (COG1882; EC 2.3.1.54): THETHE_RS00310 (WP_015310633.1, 742 aa)
  formate + acetyl-CoA = pyruvate + CoA
Not found in this genome: AcoB (COG0022), AceF (COG0508), AcoA (COG1071), AceE (COG2609), PDC1 (COG3961)
